L-tryptophan biosynthesis in Capnocytophaga endodontalis

Class: Amino-acid biosynthesis. Proteins placed by automatic annotation (unreviewed entries).

Sub-pathway: L-tryptophan from chorismate
Step 2 of 5: anthranilate phosphoribosyltransferase (EC 2.4.2.18). Genes: trpD (CBG49_06300, A0A1Z4BN66)
  N-(5-phospho-beta-D-ribosyl)anthranilate + diphosphate = 5-phospho-alpha-D-ribose 1-diphosphate + anthranilate [RHEA:11768]
Step 3 of 5: phosphoribosylanthranilate isomerase (EC 5.3.1.24). Genes: trpF (CBG49_06285, A0A1Z4BN69)
  N-(5-phospho-beta-D-ribosyl)anthranilate = 1-(2-carboxyphenylamino)-1-deoxy-D-ribulose 5-phosphate [RHEA:21540]
Step 4 of 5: indole-3-glycerol-phosphate synthase (EC 4.1.1.48). Genes: CBG49_06295 (A0A1Z4BN39)
  1-(2-carboxyphenylamino)-1-deoxy-D-ribulose 5-phosphate + H(+) = (1S,2R)-1-C-(indol-3-yl)glycerol 3-phosphate + CO2 + H2O [RHEA:23476]
Step 5 of 5: tryptophan synthase (EC 4.2.1.20). Genes: trpB (CBG49_06280, A0A1Z4BN36), trpA (CBG49_06275, A0A1Z4BN96)
  (1S,2R)-1-C-(indol-3-yl)glycerol 3-phosphate + L-serine = D-glyceraldehyde 3-phosphate + L-tryptophan + H2O [RHEA:10532]
